AGORA2 Anaerobacillus macyae DSM 16346: Glyoxylate and dicarboxylate metabolism
Organism: Anaerobacillus macyae DSM 16346
11 reactions and 19 genes.

reaction | equation | compartment | EC | gene rule | PMID
FDH: Formate Dehydrogenase | Formate + NAD+ → CO2 + NADH | cytosol | 1.2.1.2 | AB986_RS07405 or AB986_RS13500 or AB986_RS06920 | -
GCALDDr: Glycolaldehyde dehydrogenase | glycolaldehyde + H2O + NAD+ ⇌ glycolate + 2 H+ + NADH | cytosol | 1.2.1.21 | AB986_RS03680 | -
GLYCTO1: Glycolate oxidase | glycolate + O2 → glyoxylate + Hydrogen peroxide | cytosol | 1.1.3.15 | unknown gene and AB986_RS03165 | -
GLXO1: Glyoxylate Oxidase | glyoxylate + H2O + NAD+ → 2 H+ + NADH + oxalate(2-) | cytosol | - | AB986_RS10780 or AB986_RS19205 or AB986_RS11270 or AB986_RS15215 or AB986_RS20290 or AB986_RS11000 or AB986_RS15580 | -
GLXS: Glyoxylate synthase, reversible | CoA + H+ + L-malate ⇌ Acetyl-CoA + glyoxylate + H2O | cytosol | 2.3.3.9 | AB986_RS07010 or AB986_RS03185 | -
GLYCTO2: Glycolate oxidase | glycolate + Ubiquinone-8 → glyoxylate + Ubiquinol-8 | cytosol | 1.1.3.15 | AB986_RS03170 and AB986_RS03165 and AB986_RS03175 | -
GLYCTO3: Glycolate oxidase | glycolate + Menaquinone 8 → glyoxylate + Menaquinol 8 | cytosol | 1.1.3.15 | AB986_RS03175 and AB986_RS03165 and AB986_RS03170 | -
GLYCTO4: Glycolate oxidase | 2-Demethylmenaquinone 8 + glycolate → 2-Demethylmenaquinol 8 + glyoxylate | cytosol | 1.1.3.15 | AB986_RS03165 and AB986_RS03175 and AB986_RS03170 | -
PGLYCP: Phosphoglycolate Phosphatase | 2-phosphonatoglycolate(3-) + H2O → glycolate + phosphate | cytosol | 3.1.3.18 | AB986_RS13880 | -
TRSAR: tartronate semialdehyde reductase irreversible | 2-Hydroxy-3-oxopropanoate + H+ + NADH → D-glycerate + NAD+ | cytosol | - | AB986_RS15275 or AB986_RS11120 | -
TRSARry: tartronate semialdehyde reductase, NADP | 2-Hydroxy-3-oxopropanoate + H+ + NADPH ⇌ D-glycerate + NADP+ | cytosol | 1.1.1.60 | AB986_RS11120 or AB986_RS15275 | -